# External stimuli response > light > UV-A/blue light > phototropin-mediated photoperception > phototropin signalling factor (PKS)

Organism: Asparagus officinalis
Source: MapMan bin assignment (PLAZA 5.0)

Genes assigned to this bin (2):
- evm.TU.AsparagusV1_03.1695.V1.1
- evm.TU.AsparagusV1_03.3175.V1.1

Identifier: 26.1.2.2.3
Parent bin: External stimuli response > light > UV-A/blue light > phototropin-mediated photoperception
